Acetyl-CoA biosynthesis in Microbacterium kyungheense

Class: Metabolic intermediate biosynthesis. Proteins placed by automatic annotation (unreviewed entries).

Sub-pathway: acetyl-CoA from acetate
Step 1 of 2: acetate kinase (EC 2.7.2.1). Genes: ackA (FB391_1409, A0A543F0N6)
  acetate + ATP = acetyl phosphate + ADP [RHEA:11352]
Step 2 of 2: phosphate acetyltransferase (EC 2.3.1.8). Genes: FB391_1408 (A0A543F0P0)
  acetyl-CoA + phosphate = acetyl phosphate + CoA [RHEA:19521]
